KBase model GCF_000219045.1: Glycolysis / Gluconeogenesis
Organism: Francisella salina
17 reactions and 17 genes.
The model file names no subsystems; reactions are grouped by the subsystem or pathway that their identifiers have in BiGG, VMH, KEGG or MetaCyc, so a group may be only a fragment of its pathway.

- ATP + Oxaloacetate -> ADP + CO2 + Phosphoenolpyruvate in the cytosol. ATP:oxaloacetate carboxy-lyase (transphosphorylating;phosphoenolpyruvate-forming) (EC 4.1.1.49), encoded by F7308_RS08945.
- ATP + Pyruvate <-> ADP + Phosphoenolpyruvate + H+ in the cytosol. ATP:pyruvate 2-O-phosphotransferase (EC 2.7.1.40), encoded by F7308_RS04955.
- 2-Phospho-D-glycerate <-> H2O + Phosphoenolpyruvate in the cytosol. 2-phospho-D-glycerate hydro-lyase (phosphoenolpyruvate-forming) (EC 4.2.1.11), encoded by F7308_RS08575.
- NAD + Phosphate + Glyceraldehyde3-phosphate <-> NADH + H+ + 1,3-Bisphospho-D-glycerate in the cytosol. D-Glyceraldehyde-3-phosphate:NAD+ oxidoreductase(phosphorylating) (EC 1.2.1.12, 1.2.1.59), encoded by F7308_RS04945.
- ATP + 3-Phosphoglycerate <-> ADP + 1,3-Bisphospho-D-glycerate in the cytosol. ATP:3-phospho-D-glycerate 1-phosphotransferase (EC 2.7.2.3), encoded by F7308_RS04950.
- NAD + L-Lactate <-> NADH + Pyruvate + H+ in the cytosol. (S)-Lactate:NAD+ oxidoreductase (EC 1.1.1.27), encoded by F7308_RS01025.
- Pyruvate + TPP + H+ -> CO2 + 2-Hydroxyethyl-ThPP in the cytosol. pyruvate:thiamin diphosphate acetaldehydetransferase (decarboxylating) (EC 1.2.4.1, 2.2.1.6, 4.1.1.1), encoded by F7308_RS00515 or (F7308_RS07840 and F7308_RS07845) or F7308_RS03910.
- Lipoamide + 2-Hydroxyethyl-ThPP <-> TPP + S-Acetyldihydrolipoamide in the cytosol. 2-(alpha-Hydroxyethyl)thiamine diphosphate:lipoamide (EC 1.2.4.1), encoded by F7308_RS03910.
- TPP + Acetaldehyde <-> 2-Hydroxyethyl-ThPP in the cytosol. rxn00544 (EC 4.1.1.1), encoded by F7308_RS00515.
- Glyceraldehyde3-phosphate <-> Glycerone-phosphate in the cytosol. D-glyceraldehyde-3-phosphate aldose-ketose-isomerase (EC 5.3.1.1), encoded by F7308_RS02880.
- ADPglucose + glycogen(n-1) <-> ADP + Glycogen in the cytosol. glycogen synthase (ADPGlc) (EC 2.4.1.21), encoded by F7308_RS09060.
- 2-Phospho-D-glycerate <-> 3-Phosphoglycerate in the cytosol. 2-Phospho-D-glycerate 2,3-phosphomutase (EC 5.4.2.1, 5.4.2.11, 5.4.2.12), encoded by F7308_RS08365.
- ATP + CoA + Acetate <-> PPi + AMP + Acetyl-CoA + H+ in the cytosol. Acetate:CoA ligase (AMP-forming) (EC 6.2.1.1), encoded by F7308_RS07545.
- Glucose-1-phosphate <-> D-glucose-6-phosphate in the cytosol. alpha-D-Glucose 1-phosphate 1,6-phosphomutase (EC 5.4.2.2, 5.4.2.5), encoded by F7308_RS09070.
- D-glucose-6-phosphate <-> beta-D-Glucose 6-phosphate in the cytosol. alpha-D-Glucose 6-phosphate ketol-isomerase (EC 5.1.3.15, 5.3.1.9), encoded by F7308_RS08255.
- beta-D-Glucose 6-phosphate <-> D-fructose-6-phosphate in the cytosol. beta-D-Glucose 6-phosphate ketol-isomerase (EC 5.3.1.9), encoded by F7308_RS08255.
- D-Glucose <-> beta-D-Glucose in the cytosol. D-glucose 1-epimerase (EC 5.1.3.3), encoded by F7308_RS06235.

Genes: F7308_RS08945, F7308_RS03910, F7308_RS00515, F7308_RS04955, F7308_RS04945, F7308_RS08255, F7308_RS01025, F7308_RS02880, F7308_RS09060, F7308_RS04950, F7308_RS08365, F7308_RS07840, F7308_RS07845, F7308_RS08575, F7308_RS07545, F7308_RS09070, F7308_RS06235